Organism: Carpinus fangiana
Source: MapMan bin assignment (PLAZA 5.0)

Component TRAPPC8/TRS85 (1):
Cfa020046

Component TRAPPC11 (1):
Cfa007111

Component TRAPPC12 (2):
Cfa002704, Cfa026078

MapMan bin: Vesicle trafficking > post-Golgi trafficking > vesicle tethering > TRAPP-III-complex-specific components
Identifier: 22.3.4.7
Parent bin: Vesicle trafficking > post-Golgi trafficking > vesicle tethering
Child terms with annotated genes: Vesicle trafficking > post-Golgi trafficking > vesicle tethering > TRAPP-III-complex-specific components > component TRAPPC8/TRS85 (1); Vesicle trafficking > post-Golgi trafficking > vesicle tethering > TRAPP-III-complex-specific components > component TRAPPC11 (1); Vesicle trafficking > post-Golgi trafficking > vesicle tethering > TRAPP-III-complex-specific components > component TRAPPC12 (2)
